L-serine biosynthesis in Erythrobacter dokdonensis DSW-74

Class: Amino-acid biosynthesis. Proteins placed by automatic annotation (unreviewed entries).

Sub-pathway: L-serine from 3-phospho-D-glycerate
Step 1 of 3: phosphoglycerate dehydrogenase (EC 1.1.1.95); 2-oxoglutarate reductase (EC 1.1.1.399). Genes: I603_0830 (A0A1A7BIW1)
  (2R)-3-phosphoglycerate + NAD(+) = 3-phosphooxypyruvate + NADH + H(+) [RHEA:12641]
  (R)-2-hydroxyglutarate + NAD(+) = 2-oxoglutarate + NADH + H(+) [RHEA:49612]
Step 2 of 3: phosphoserine transaminase (EC 2.6.1.52). Genes: I603_0829 (A0A1A7BI47)
  O-phospho-L-serine + 2-oxoglutarate = 3-phosphooxypyruvate + L-glutamate [RHEA:14329]
Step 3 of 3: phosphoserine phosphatase (EC 3.1.3.3). Genes: I603_1279 (A0A1A7BJE7)
  O-phospho-L-serine + H2O = L-serine + phosphate [RHEA:21208]
  O-phospho-D-serine + H2O = D-serine + phosphate [RHEA:24873]
